IMP biosynthesis via de novo pathway in Corynebacterium lipophiloflavum DSM 44291

Class: Purine metabolism. Proteins placed by automatic annotation (unreviewed entries).

Sub-pathway: IMP from 5-formamido-1-(5-phospho-D-ribosyl)imidazole-4-carboxamide
Step 1 of 1: IMP cyclohydrolase (EC 3.5.4.10); phosphoribosylaminoimidazolecarboxamide formyltransferase (EC 2.1.2.3). Genes: purH (HMPREF0298_0596, C0XQ76)
  IMP + H2O = 5-formamido-1-(5-phospho-D-ribosyl)imidazole-4-carboxamide [RHEA:18445]
  (6R)-10-formyltetrahydrofolate + 5-amino-1-(5-phospho-beta-D-ribosyl)imidazole-4-carboxamide = 5-formamido-1-(5-phospho-D-ribosyl)imidazole-4-carboxamide + (6S)-5,6,7,8-tetrahydrofolate [RHEA:22192]

Sub-pathway: N(1)-(5-phospho-D-ribosyl)glycinamide from 5-phospho-alpha-D-ribose 1-diphosphate
Step 1 of 2: amidophosphoribosyltransferase (EC 2.4.2.14). Genes: purF (HMPREF0298_0280, C0XPB0)
  5-phospho-beta-D-ribosylamine + L-glutamate + diphosphate = 5-phospho-alpha-D-ribose 1-diphosphate + L-glutamine + H2O [RHEA:14905]
Step 2 of 2: phosphoribosylamine--glycine ligase (EC 6.3.4.13). Genes: purD (HMPREF0298_0267, C0XP97)
  5-phospho-beta-D-ribosylamine + glycine + ATP = N(1)-(5-phospho-beta-D-ribosyl)glycinamide + ADP + phosphate + H(+) [RHEA:17453]

Sub-pathway: N(2)-formyl-N(1)-(5-phospho-D-ribosyl)glycinamide from N(1)-(5-phospho-D-ribosyl)glycinamide (10-formyl THF route)
Step 1 of 1: phosphoribosylglycinamide formyltransferase 1 (EC 2.1.2.2). Genes: purN (HMPREF0298_0597, C0XQ77)
  N(1)-(5-phospho-beta-D-ribosyl)glycinamide + (6R)-10-formyltetrahydrofolate = N(2)-formyl-N(1)-(5-phospho-beta-D-ribosyl)glycinamide + (6S)-5,6,7,8-tetrahydrofolate + H(+) [RHEA:15053]

Sub-pathway: 5-amino-1-(5-phospho-D-ribosyl)imidazole from N(2)-formyl-N(1)-(5-phospho-D-ribosyl)glycinamide
Step 1 of 2: phosphoribosylformylglycinamidine synthase (EC 6.3.5.3). Genes: purL (HMPREF0298_0277, C0XPA7)
  N(2)-formyl-N(1)-(5-phospho-beta-D-ribosyl)glycinamide + L-glutamine + ATP + H2O = 2-formamido-N(1)-(5-O-phospho-beta-D-ribosyl)acetamidine + L-glutamate + ADP + phosphate + H(+) [RHEA:17129]
Step 1 of 2: phosphoribosylformylglycinamidine synthase (EC 6.3.5.3); glutaminase (EC 3.5.1.2). Genes: purQ (HMPREF0298_0276, C0XPA6)
  N(2)-formyl-N(1)-(5-phospho-beta-D-ribosyl)glycinamide + L-glutamine + ATP + H2O = 2-formamido-N(1)-(5-O-phospho-beta-D-ribosyl)acetamidine + L-glutamate + ADP + phosphate + H(+) [RHEA:17129]
  L-glutamine + H2O = L-glutamate + NH4(+) [RHEA:15889]
Step 2 of 2: phosphoribosylformylglycinamidine cyclo-ligase (EC 6.3.3.1). Genes: purM (HMPREF0298_0281, C0XPB1)
  2-formamido-N(1)-(5-O-phospho-beta-D-ribosyl)acetamidine + ATP = 5-amino-1-(5-phospho-beta-D-ribosyl)imidazole + ADP + phosphate + H(+) [RHEA:23032]

Sub-pathway: 5-amino-1-(5-phospho-D-ribosyl)imidazole-4-carboxylate from 5-amino-1-(5-phospho-D-ribosyl)imidazole (N5-CAIR route)
Step 1 of 2: 5-(carboxyamino)imidazole ribonucleotide synthase (EC 6.3.4.18). Genes: purK (HMPREF0298_2311, C0XV41)
  5-amino-1-(5-phospho-beta-D-ribosyl)imidazole + hydrogencarbonate + ATP = 5-carboxyamino-1-(5-phospho-D-ribosyl)imidazole + ADP + phosphate + 2 H(+) [RHEA:19317]
Step 2 of 2: 5-(carboxyamino)imidazole ribonucleotide mutase (EC 5.4.99.18). Genes: purE (HMPREF0298_2312, C0XV42)
  5-carboxyamino-1-(5-phospho-D-ribosyl)imidazole + H(+) = 5-amino-1-(5-phospho-D-ribosyl)imidazole-4-carboxylate [RHEA:13193]

Sub-pathway: 5-amino-1-(5-phospho-D-ribosyl)imidazole-4-carboxamide from 5-amino-1-(5-phospho-D-ribosyl)imidazole-4-carboxylate
Step 1 of 2: phosphoribosylaminoimidazolesuccinocarboxamide synthase (EC 6.3.2.6). Genes: purC (HMPREF0298_0271, C0XPA1)
  5-amino-1-(5-phospho-D-ribosyl)imidazole-4-carboxylate + L-aspartate + ATP = (2S)-2-[5-amino-1-(5-phospho-beta-D-ribosyl)imidazole-4-carboxamido]succinate + ADP + phosphate + 2 H(+) [RHEA:22628]
Step 2 of 2: adenylosuccinate lyase (EC 4.3.2.2). Genes: purB (HMPREF0298_0269, C0XP99)
  N(6)-(1,2-dicarboxyethyl)-AMP = fumarate + AMP [RHEA:16853]
  (2S)-2-[5-amino-1-(5-phospho-beta-D-ribosyl)imidazole-4-carboxamido]succinate = 5-amino-1-(5-phospho-beta-D-ribosyl)imidazole-4-carboxamide + fumarate [RHEA:23920]
